A KEGG organism pathway
Organism: Amycolatopsis rhizosphaerihabitans (Prokaryotes > Bacteria > Actinomycetota > Amycolatopsis)
Genes are placed on KEGG's reference pathway by orthology. The organism may not use every step.
Only part of this genome's gene assignments is listed here.

## Reactions
Sulfate <=> Adenylyl sulfate. ATP + Sulfate <=> Diphosphate + Adenylyl sulfate (R00529, EC 2.7.7.4). Catalysed by sulfate adenylyltransferase subunit 2: cysD (AB5I40_01960), cysD (AB5I40_08490), cysD (AB5I40_41450).
Thiosulfate => Sulfite. Thiosulfate + Cyanide ion <=> Sulfite + Thiocyanate (R01931, EC 2.8.1.1). Catalysed by thiosulfate/3-mercaptopyruvate sulfurtransferase: AB5I40_28625.

This pathway is Sulfur metabolism - Amycolatopsis rhizosphaerihabitans.
KEGG pathway arhi00920
Class: Metabolism > Energy metabolism

Sulfur is an essential element for life and the metabolism of organic sulfur compounds plays an important role in the global sulfur cycle. Sulfur occurs in various oxidation states ranging from +6 in sulfate to -2 in sulfide (H2S). Sulfate reduction can occur in both an energy consuming assimilatory pathway and an energy producing dissimilatory pathway. The assimilatory pathway, which is found in a wide range of organisms, produces reduced sulfur compounds for the biosynthesis of S-containing amino acids and does not lead to direct excretion of sulfide. In the dissimilatory pathway, which is restricted to obligatory anaerobic bacterial and archaeal lineages, sulfate (or sulfur) is the terminal electron acceptor of the respiratory chain producing large quantities of inorganic sulfide. Both pathways start from the activation of sulfate by reaction with ATP to form adenylyl sulfate (APS). In the assimilatory pathway APS is converted to 3'-phosphoadenylyl sulfate (PAPS) and then reduced to sulfite, and sulfite is further reduced to sulfide by the assimilatory sulfite reductase. In the dissimilatory pathway APS is directly reduced to sulfite, and sulfite is further reduced to sulfide by the dissimilatory sulfite reductase. The capacity for oxidation of sulfur is quite widespread among bacteria and archaea, comprising phototrophs and chemolithoautotrophs. The SOX (sulfur-oxidation) system is a well-known sulfur oxidation pathway and is found in both photosynthetic and non-photosynthetic sulfur-oxidizing bacteria. Green sulfur bacteria and purple sulfur bacteria carry out anoxygenic photosynthesis with reduced sulfur compounds such as sulfide and elemental sulfur, as well as thiosulfate (in some species with the SOX system), as the electron donor for photoautotrophic growth. In some chemolithoautotrophic sulfur oxidizers (such as Thiobacillus denitrificans), it has been suggested that dissimilatory sulfur reduction enzymes operate in the reverse direction, forming a sulfur oxidation pathway from sulfite to APS and then to sulfate.
